Organism: Zoysia japonica ssp. nagirizaki
Source: MapMan bin assignment (PLAZA 5.0)

Genes assigned to this bin (3):
- Zjn_sc00008.1.g09040.1.es.mkhc
- Zjn_sc00012.1.g09480.1.es.mkhc
- Zjn_sc00025.1.g01260.1.sm.mkhc

MapMan bin: Chromatin organisation > DNA methylation > cytosine methylation reader activities > methylation reader (MBD1-4/12)
Identifier: 12.5.4.1
Parent bin: Chromatin organisation > DNA methylation > cytosine methylation reader activities
